One subsystem of Gut microbiome atlas model msp_1991, a genome-scale metabolic model of unclassified Lachnospiraceae (metagenomic species pangenome msp_1991): 8 reactions.
The model file names no subsystems; reactions are grouped by the subsystem or pathway that their identifiers have in BiGG, VMH, KEGG or MetaCyc, so a group may be only a fragment of its pathway.

reaction | equation | compartment | EC | gene rule | PMID
GTP 7,8-8,9-dihydrolase | H2O + GTP → Formamidopyrimidine nucleoside triphosphate | cytosol | 3.5.4.16 | - | -
Formamidopyrimidine nucleoside triphosphate 7,8-8,9-dihydrolase | H2O + Formamidopyrimidine nucleoside triphosphate ⇌ Formate + H+ + 2,5-Diaminopyrimidine nucleoside triphosphate | cytosol | 3.5.4.16 | - | -
GTP 7,8-8,9-dihydrolase | 2,5-Diaminopyrimidine nucleoside triphosphate ⇌ 2,5-Diamino-6-(5'-triphosphoryl-3',4'-trihydroxy-2'-oxopentyl)- amino-4-oxopyrimidine | cytosol | 3.5.4.16, 6.-.-.- | - | -
2-Amino-4-hydroxy-6-(erythro-1,2,3-trihydroxypropyl) | 2,5-Diamino-6-(5'-triphosphoryl-3',4'-trihydroxy-2'-oxopentyl)- amino-4-oxopyrimidine → H2O + 7,8-Dihydroneopterin 3'-triphosphate | cytosol | 3.5.4.16 | - | -
Tetrahydrofolate:L-glutamate gamma-ligase (ADP-forming) | ATP + L-Glutamate + Tetrahydrofolate → ADP + Phosphate + H+ + THF-L-glutamate | cytosol | 6.3.2.17 | - | -
2-Amino-4-hydroxy-6-hydroxymethyl-7,8-dihydropteridine:4- | ABEE + 6-hydroxymethyl dihydropterin → H2O + Dihydropteroate | cytosol | 2.5.1.15 | - | -
7,8-dihydropteroate:L-glutamate ligase (ADP-forming) | ATP + L-Glutamate + Dihydropteroate → ADP + Phosphate + H+ + Dihydrofolate | cytosol | 6.3.2.12, 6.3.2.17 | - | -
2-Amino-4-hydroxy-6-hydroxymethyl-7,8-dihydropteridine- | ABEE + 2-Amino-4-hydroxy-6-hydroxymethyl-7-8-dihydropteridinediphosphate → PPi + Dihydropteroate | cytosol | 2.5.1.15 | - | -

Subsystem: Folate biosynthesis